Vitamin B6 metabolism in Alistipes onderdonkii ERR1022348
Subsystem of AGORA2 Alistipes onderdonkii ERR1022348, a genome-scale metabolic model of Alistipes onderdonkii ERR1022348, version 2.01. It holds 7 reactions and 7 genes.

1. Erythrose 4-phosphate dehydrogenase (E4PD), EC 1.2.1.72
   D-Erythrose 4-phosphate + Water + Nicotinamide adenine dinucleotide <=> 4-Phospho-D-erythronate + 2 proton + Nicotinamide adenine dinucleotide - reduced  (cytosol)
   Genes: ERR1022348.contigs.RAST.CDS.1361

2. Erythronate 4-phosphate (4per) dehydrogenase (PERD), EC 1.1.1.290
   4-Phospho-D-erythronate + Nicotinamide adenine dinucleotide <=> proton + Nicotinamide adenine dinucleotide - reduced + 2-Oxo-3-hydroxy-4-phosphobutanoate  (cytosol)
   Genes: ERR1022348.contigs.RAST.CDS.2502

3. O-Phospho-4-hydroxy-L-threonine:2-oxoglutarate aminotransferase (OHPBAT), EC 2.6.1.52
   L-glutamate + 2-Oxo-3-hydroxy-4-phosphobutanoate <=> 2-Oxoglutarate + O-Phospho-4-hydroxy-L-threonine  (cytosol)
   Genes: ERR1022348.contigs.RAST.CDS.1267

4. 4-Hydroxy-L-threonine synthase (4HTHRS), EC 4.2.3.1
   Water + O-Phospho-4-hydroxy-L-threonine => 4-Hydroxy-L-threonine + hydrogenphosphate  (cytosol)
   Genes: ERR1022348.contigs.RAST.CDS.1046 or ERR1022348.contigs.RAST.CDS.1705

5. NAD-dependent threonine 4-phosphate dehydrogenase (PHTHRDH), EC 1.1.1.262
   Nicotinamide adenine dinucleotide + O-Phospho-4-hydroxy-L-threonine <=> 2-Amino-3-oxo-4-phosphonooxybutyrate + proton + Nicotinamide adenine dinucleotide - reduced  (cytosol)
   Genes: ERR1022348.contigs.RAST.CDS.1610

6. pyridoxine 5-phosphate synthase (PDX5PSYN), EC 2.6.99.2
   3-Amino-2-oxopropyl phosphate + 1-deoxy-D-xylulose 5-phosphate => 2 Water + proton + Pyridoxine 5-phosphate + hydrogenphosphate  (cytosol)
   Genes: ERR1022348.contigs.RAST.CDS.170

7. Pyridoxine biosynthesis glutamine amidotransferase (PLPS), EC 2.4.2.-
   Glyceraldehyde 3-phosphate + L-glutamine + D-ribulose 5-phosphate(2-) => L-glutamate + 3 Water + proton + hydrogenphosphate + Pyridoxal 5-phosphate  (cytosol)